One subsystem of AGORA2 Leptotrichia hongkongensis JMUB5056, a genome-scale metabolic model of Leptotrichia hongkongensis JMUB5056, version 2.01: 4 reactions and 2 genes.
Reactions are grouped by the subsystem they have in other AGORA2 strains.

reaction | equation | compartment | EC | gene rule | PMID
fumarate reductase | 2-Demethylmenaquinol 8 + Fumarate -> 2-Demethylmenaquinone 8 + Succinate | cytoplasm | 1.3.99.1 | - | -
fumarate reductase | Fumarate + Ubiquinol-8 -> Ubiquinone-8 + Succinate | cytoplasm | 1.3.99.1 | - | -
malic enzyme (NAD) | L-malate + NAD+ -> CO2 + NADH + Pyruvate | cytoplasm | 1.1.1.38 | Leptotrichia_hongkongensis_JMUB5056__.RAST.CDS.1230 | -
phosphoenolpyruvate carboxykinase | ATP + Oxaloacetate -> ADP + CO2 + Phosphoenolpyruvate | cytoplasm | 4.1.1.49 | Leptotrichia_hongkongensis_JMUB5056__.RAST.CDS.2150 | -

Genes: Leptotrichia_hongkongensis_JMUB5056__.RAST.CDS.1230, Leptotrichia_hongkongensis_JMUB5056__.RAST.CDS.2150

Subsystem: Citric acid cycle